# Lysosome - Phyllostomus hastatus (greater spear-nosed bat)
KEGG pathway phas04142
Organism: Phyllostomus hastatus (greater spear-nosed bat) (Eukaryotes > Animals > Mammals > Chiroptera)
The steps and any description are KEGG's general ones. This genome's genes are matched to them by orthology.
Class: Cellular Processes > Transport and catabolism

Lysosomes are membrane-delimited organelles in animal cells serving as the cell's main digestive compartment to which all sorts of macromolecules are delivered for degradation. They contain more than 40 hydrolases in an acidic environment (pH of about 5). After synthesis in the ER, lysosomal enzymes are decorated with mannose-6-phosphate residues, which are recognized by mannose-6-phosphate receptors in the trans-Golgi network. They are packaged into clathrin-coated vesicles and are transported to late endosomes. Substances for digestion are acquired by the lysosomes via a series of processes including endocytosis, phagocytosis, and autophagy.

## Genes
  PIKFYVE (123828226): 1-phosphatidylinositol 3-phosphate 5-kinase isoform X1 [K00921; EC 2.7.1.150]
  PPT2 (123810343): palmitoyl-protein thioesterase [K01074; EC 3.1.2.22]
  PPT1 (123831750): palmitoyl-protein thioesterase [K01074; EC 3.1.2.22]
  NAGPA (123807251): N-acetylglucosamine-1-phosphodiester alpha-N-acetylglucosaminidase [K01125; EC 3.1.4.45]
  GALNS (123805898): N-acetylgalactosamine-6-sulfatase [K01132; EC 3.1.6.4]
  ARSA (123816148): arylsulfatase A [K01134; EC 3.1.6.8]
  ARSB (123824714): arylsulfatase B [K01135; EC 3.1.6.12]
  IDS (123807068): iduronate 2-sulfatase [K01136; EC 3.1.6.13]
  GNS (123812691): N-acetylglucosamine-6-sulfatase [K01137; EC 3.1.6.14]
  DNASE2B (123816505): deoxyribonuclease II [K01158; EC 3.1.22.1]
  DNASE2 (123828611): deoxyribonuclease II [K01158; EC 3.1.22.1]
  NEU1 (123810349): sialidase-1 isoform X1 [K01186; EC 3.2.1.18]
  GLA (123805123): alpha-galactosidase A isoform X1 [K01189; EC 3.2.1.22]
  MANBA (123806940): beta-mannosidase [K01192; EC 3.2.1.25]
  GUSB (123806421): beta-glucuronidase isoform X1 [K01195; EC 3.2.1.31]
  HYAL4 (123823850): hyaluronoglucosaminidase [K01197; EC 3.2.1.35]
  SPAM1 (123829729): hyaluronoglucosaminidase [K01197; EC 3.2.1.35]
  HYAL1 (123830501): hyaluronoglucosaminidase [K01197; EC 3.2.1.35]
  HYAL3 (123830714): hyaluronoglucosaminidase [K01197; EC 3.2.1.35]
  HYAL2 (123830860): hyaluronoglucosaminidase [K01197; EC 3.2.1.35]
  GBA1 (123804337): lysosomal acid glucosylceramidase [K01201; EC 3.2.1.45]
  GALC (123808797): galactocerebrosidase [K01202; EC 3.2.1.46]
  NAGA (123816241): alpha-N-acetylgalactosaminidase [K01204; EC 3.2.1.49]
  NAGLU (123817514): alpha-N-acetylglucosaminidase [K01205; EC 3.2.1.50]
  FUCA2 (123821344): plasma alpha-L-fucosidase [K01206; EC 3.2.1.51]
  FUCA1 (123831806): tissue alpha-L-fucosidase [K01206; EC 3.2.1.51]
  IDUA (123815670): L-iduronidase [K01217; EC 3.2.1.76]
  CTSC (123805588): dipeptidyl peptidase 1 isoform X1 [K01275; EC 3.4.14.1]
  TPP1 (123819213): tripeptidyl-peptidase I [K01279; EC 3.4.14.9]
  123820422: LOW QUALITY PROTEIN: cathepsin G-like [K01319; EC 3.4.21.20]
  CTSB (123814149): cathepsin B isoform X1 [K01363; EC 3.4.22.1]
  123819465: cathepsin L [K01365; EC 3.4.22.15]
  CTSV (123819480): cathepsin L2 [K01365; EC 3.4.22.15]
  CTSH (123809802): pro-cathepsin H [K01366; EC 3.4.22.16]
  CTSS (123804406): cathepsin S [K01368; EC 3.4.22.27]
  LGMN (123808120): legumain [K01369; EC 3.4.22.34]
  CTSK (123804409): cathepsin K [K01371; EC 3.4.22.38]
  CTSF (123829456): cathepsin F [K01373; EC 3.4.22.41]
  CTSO (123813828): cathepsin O [K01374; EC 3.4.22.42]
  CTSD (123807349): cathepsin D [K01379; EC 3.4.23.5]
  CTSE (123820623): cathepsin E [K01382; EC 3.4.23.34]
  AGA (123807607): N(4)-(beta-N-acetylglucosaminyl)-L-asparaginase [K01444; EC 3.5.1.26]
  SGSH (123816840): N-sulfoglucosamine sulfohydrolase [K01565; EC 3.10.1.1]
  ATP6V1H (123825842): V-type proton ATPase subunit H isoform X1 [K02144]
  ATP6V1A (123827197): V-type proton ATPase catalytic subunit A [K02145; EC 7.1.2.2]
  ATP6V0D1 (123806009): V-type proton ATPase subunit d 1 [K02146]
  ATP6V0D2 (123825792): V-type proton ATPase subunit d 2 [K02146]
  ATP6V1B1 (123812130): V-type proton ATPase subunit B, kidney isoform [K02147]
  ATP6V1B2 (123828302): V-type proton ATPase subunit B, brain isoform [K02147]
  ATP6V1C2 (123822440): V-type proton ATPase subunit C 2 isoform X1 [K02148]
  ATP6V1C1 (123833336): V-type proton ATPase subunit C 1 [K02148]
  ATP6V1D (123808179): V-type proton ATPase subunit D [K02149]
  123825835: V-type H+-transporting ATPase subunit D [K02149]
  ATP6V1E2 (123811988): V-type proton ATPase subunit E 2 [K02150]
  ATP6V1E1 (123818772): V-type proton ATPase subunit E 1 [K02150]
  ATP6V1F (123829776): V-type proton ATPase subunit F [K02151]
  ATP6V1G2 (123810386): V-type proton ATPase subunit G 2 [K02152]
  ATP6V1G1 (123820229): V-type proton ATPase subunit G 1 [K02152]
  ATP6V1G3 (123833454): V-type proton ATPase subunit G 3 [K02152]
  ATP6V0E1 (123811451): V-type proton ATPase subunit e 1 [K02153]
  ATP6V0E2 (123815666): V-type proton ATPase subunit e 2 [K02153]
  123823648: V-type H+-transporting ATPase subunit e [K02153]
  ATP6V0A1 (123817513): V-type proton ATPase 116 kDa subunit a1 isoform X1 [K02154]
  ATP6V0A2 (123822711): V-type proton ATPase 116 kDa subunit a2 [K02154]
  TCIRG1 (123829473): V-type proton ATPase 116 kDa subunit a3 [K02154]
  ATP6V0A4 (123829785): V-type proton ATPase 116 kDa subunit a isoform X1 [K02154]
  ATP6V0C (123807241): V-type proton ATPase 16 kDa proteolipid subunit [K02155]
  ATP6V0B (123831825): V-type proton ATPase 21 kDa proteolipid subunit [K03661]
  ATP6AP1 (123823132): V-type proton ATPase subunit S1 [K03662]
  LAMTOR3 (123806965): ragulator complex protein LAMTOR3 [K04370]
  CLTA (123819966): clathrin light chain A isoform X1 [K04644]
  CLTB (123811103): clathrin light chain B [K04645]
  CLTC (123816668): clathrin heavy chain 1 isoform X1 [K04646]
  MCOLN1 (123806682): mucolipin-1 isoform X1 [K04992]
  MCOLN2 (123816462): mucolipin-2 isoform X1 [K04993]
  MCOLN3 (123816483): mucolipin-3 isoform X1 [K04994]
  CLCN7 (123807181): H(+)\/Cl(-) exchange transporter 7 [K05016]
  TLR3 (123807635): toll-like receptor 3 [K05401]
  TLR7 (123830141): toll-like receptor 7 [K05404]
  ABCA2 (123823377): ATP-binding cassette sub-family A member 2 isoform X1 [K05642]
  ABCA5 (123817636): cholesterol transporter ABCA5 [K05648]
  ABCB9 (123823432): ABC-type oligopeptide transporter ABCB9 isoform X1 [K05656]
  PLA2G15 (123805983): phospholipase A2 group XV isoform X1 [K06129; EC 3.1.1.5]
  CD63 (123812716): CD63 antigen [K06497]
  CD68 (123809163): macrosialin [K06501]
  LAMP1 (123807613): lysosome-associated membrane glycoprotein 1 isoform X1 [K06528]
  LAMP2 (123827717): lysosome-associated membrane glycoprotein 2 isoform X1 [K06528]
  CD164 (123821531): CD164 antigen [K06546]
  LAMP3 (123827107): lysosome-associated membrane glycoprotein 3 isoform X1 [K06562]
  IGF2R (123821329): insulin-like growth factor 2 receptor [K06564]
  MTOR (123831556): serine/threonine-protein kinase mTOR [K07203; EC 2.7.11.1]
  RPTOR (123816937): regulatory-associated protein of mTOR [K07204]
  RAB7A (123826098): ras-related protein Rab-7a [K07897; EC 3.6.5.2]
  ARL8B (123830769): ADP-ribosylation factor-like protein 8B isoform X1 [K07955]
  ARL8A (123833199): ADP-ribosylation factor-like protein 8A [K07955]
  SLC2A6 (123823388): solute carrier family 2, facilitated glucose transporter member 6 [K08144]
  GNPTAB (123810621): UDP-N-acetylglucosamine-lysosomal-enzyme [K08239; EC 2.7.8.17]
  MLST8 (123807134): target of rapamycin complex subunit LST8 [K08266]
  BLOC1S4 (123815794): biogenesis of lysosome-related organelles complex 1 subunit 4 [K08366]
  STX17 (123819727): syntaxin-17 [K08491]
  SNAP29 (123806626): synaptosomal-associated protein 29 [K08509]
  VAMP8 (123811911): vesicle-associated membrane protein 8 [K08512]
  VAMP7 (123804951): vesicle-associated membrane protein 7 [K08515]
  123806920: vesicle-associated membrane protein 714-like [K08515]
  NAPSA (123830295): napsin-A [K08565; EC 3.4.23.-]
  CTSZ (123814773): cathepsin Z [K08568; EC 3.4.18.1]
  CTSW (123829587): cathepsin W [K08569; EC 3.4.22.-]
  TFE3 (123832728): transcription factor E3 isoform X1 [K09105]
  MITF (123814406): microphthalmia-associated transcription factor isoform X1 [K09455]
  GNPTG (123807261): N-acetylglucosamine-1-phosphate transferase, gamma subunit [K10087]
  M6PR (123819349): cation-dependent mannose-6-phosphate receptor [K10089]
  TLR9 (123830732): toll-like receptor 9 [K10161]
  TLR8 (123830143): toll-like receptor 8 [K10170]
  HGSNAT (123807618): heparan-alpha-glucosaminide N-acetyltransferase [K10532; EC 2.3.1.78]
  TELO2 (123807246): telomere length regulation protein TEL2 homolog [K11137]
  AP2A2 (123807329): AP-2 complex subunit alpha-2 isoform X1 [K11824]
  AP2A1 (123830252): AP-2 complex subunit alpha-1 isoform X1 [K11824]
  AP2B1 (123817000): AP-2 complex subunit beta isoform X1 [K11825]
  AP2M1 (123827481): AP-2 complex subunit mu [K11826]
  AP2S1 (123823015): AP-2 complex subunit sigma [K11827]
  SLC17A5 (123822029): sialin isoform X1 [K12301]
  ENTPD4 (123828225): ectonucleoside triphosphate diphosphohydrolase 4 isoform X1 [K12305; EC 3.6.1.6]
  MFSD8 (123814045): major facilitator superfamily domain-containing protein 8 isoform X1 [K12307]
  GLB1 (123830802): beta-galactosidase [K12309; EC 3.2.1.23]
  CTBS (123816563): di-N-acetylchitobiase [K12310; EC 3.2.1.-]
  MAN2B1 (123828467): lysosomal alpha-mannosidase isoform X1 [K12311; EC 3.2.1.24]
  GAA (123817535): lysosomal alpha-glucosidase [K12316; EC 3.2.1.20]
  SLC11A1 (123828345): natural resistance-associated macrophage protein 1 [K12347]
  ASAH1 (123807488): acid ceramidase [K12348; EC 3.5.1.23]
  SMPD1 (123819272): sphingomyelin phosphodiesterase [K12350; EC 3.1.4.12]
  CLN6 (123808800): ceroid-lipofuscinosis neuronal protein 6 [K12359]
  CLN8 (123807458): protein CLN8 [K12360]
  HEXB (123824805): beta-hexosaminidase subunit beta [K12373; EC 3.2.1.52]
  HEXA (123825196): beta-hexosaminidase subunit alpha [K12373; EC 3.2.1.52]
  PSAPL1 (123815655): proactivator polypeptide-like 1 [K12382]
  PSAP (123820900): prosaposin isoform X1 [K12382]
  GM2A (123810116): ganglioside GM2 activator [K12383]
  SCARB2 (123831185): lysosome membrane protein 2 [K12384]
  NPC1 (123826427): NPC intracellular cholesterol transporter 1 [K12385]
  CTNS (123809258): cystinosin [K12386]
  LAPTM4A (123822536): lysosomal-associated transmembrane protein [K12387]
  LAPTM5 (123832325): lysosomal-associated transmembrane protein [K12387]
  LAPTM4B (123833234): lysosomal-associated transmembrane protein [K12387]
  SORT1 (123804832): sortilin [K12388]
  CLN3 (123825468): battenin [K12389]
  CLN5 (123818732): ceroid-lipofuscinosis neuronal protein 5 [K12390]
  AP1G1 (123805738): AP-1 complex subunit gamma-1 isoform X1 [K12391]
  AP1G2 (123820394): AP-1 complex subunit gamma-like 2 isoform X1 [K12391]
  AP1B1 (123810928): AP-1 complex subunit beta-1 isoform X1 [K12392]
  AP1M2 (123828330): AP-1 complex subunit mu-2 isoform X1 [K12393]
  AP1M1 (123828442): AP-1 complex subunit mu-1 [K12393]
  AP1S1 (123806330): AP-1 complex subunit sigma-1A isoform X1 [K12394]
  AP1S2 (123830040): AP-1 complex subunit sigma-2 isoform X1 [K12394]
  AP1S3 (123830020): AP-1 complex subunit sigma-3 [K12395]
  AP3D1 (123813759): AP-3 complex subunit delta-1 isoform X1 [K12396]
  AP3B2 (123809701): AP-3 complex subunit beta-2 [K12397]
  AP3B1 (123824790): AP-3 complex subunit beta-1 [K12397]
  AP3M2 (123807392): AP-3 complex subunit mu-2 [K12398]
  AP3M1 (123820997): AP-3 complex subunit mu-1 [K12398]
  AP3S2 (123809639): AP-3 complex subunit sigma-2 [K12399]
  AP3S1 (123818022): AP-3 complex subunit sigma-1 isoform X1 [K12399]
  AP4E1 (123808523): AP-4 complex subunit epsilon-1 [K12400]
  AP4B1 (123804491): AP-4 complex subunit beta-1 isoform X1 [K12401]
  AP4M1 (123806251): AP-4 complex subunit mu-1 [K12402]
  AP4S1 (123820497): AP-4 complex subunit sigma-1 isoform X1 [K12403]
  GGA1 (123816201): ADP-ribosylation factor-binding protein GGA1 [K12404]
  GGA3 (123816722): ADP-ribosylation factor-binding protein GGA3 isoform X1 [K12404]
  GGA2 (123825595): ADP-ribosylation factor-binding protein GGA2 isoform X1 [K12404]
  CTSA (123814777): lysosomal protective protein isoform X1 [K13289; EC 3.4.16.5]
  NPC2 (123807857): NPC intracellular cholesterol transporter 2 [K13443]
  SUMF1 (123830376): formylglycine-generating enzyme [K13444; EC 1.8.3.7]
  TPCN2 (123829542): two pore channel protein 2 isoform X1 [K14077]
  SLC36A4 (123805481): proton-coupled amino acid transporter 4 isoform X1 [K14209]
  SLC36A3 (123808211): proton-coupled amino acid transporter 3 [K14209]
  SLC36A1 (123813230): proton-coupled amino acid transporter 1 isoform X1 [K14209]
  123813231: proton-coupled amino acid transporter 2-like [K14209]
  ACP5 (123828182): tartrate-resistant acid phosphatase type 5 [K14379; EC 3.1.3.2]
  ACP2 (123810171): lysosomal acid phosphatase [K14410; EC 3.1.3.2]
  SLC15A4 (123821792): solute carrier family 15 member 4 [K14638]
  SLC15A3 (123829365): solute carrier family 15 member 3 [K14638]
  SLC38A9 (123819491): sodium-coupled neutral amino acid transporter 9 [K14995]
  SLC29A3 (123820853): equilibrative nucleoside transporter 3 [K15014]
  SLC29A1 (123822254): equilibrative nucleoside transporter 1 isoform X1 [K15014]
  SLC29A2 (123829487): equilibrative nucleoside transporter 2 [K15014]
  TFEB (123821574): transcription factor EB [K15590]
  AKT1S1 (123830191): proline-rich AKT1 substrate 1 isoform X1 [K16184]
  123814082: Ras-related GTP-binding protein A/B [K16185]
  RRAGB (123814725): ras-related GTP-binding protein B isoform X1 [K16185]
  RRAGA (123819706): ras-related GTP-binding protein A [K16185]
  RRAGD (123821446): ras-related GTP-binding protein D [K16186]
  RRAGC (123832257): ras-related GTP-binding protein C [K16186]
  LAMTOR5 (123804487): ragulator complex protein LAMTOR5 isoform X1 [K16344]
  BLOC1S2 (123829034): biogenesis of lysosome-related organelles complex 1 subunit 2 [K16750]
  TPCN1 (123821240): two pore channel protein 1 isoform X1 [K16896]
  VPS26A (123821052): vacuolar protein sorting-associated protein 26A isoform X1 [K18466]
  VPS26B (123832503): vacuolar protein sorting-associated protein 26B isoform X1 [K18466]
  VPS29 (123821061): vacuolar protein sorting-associated protein 29 isoform X1 [K18467]
  VPS35 (123806041): vacuolar protein sorting-associated protein 35 [K18468]
  AP5B1 (123829452): AP-5 complex subunit beta-1 [K19022]
  AP5M1 (123808961): AP-5 complex subunit mu-1 isoform X1 [K19023]
  AP5S1 (123814968): AP-5 complex subunit sigma-1 [K19024]
  AP5Z1 (123809395): AP-5 complex subunit zeta-1 [K19025]
  SPG11 (123808202): spatacsin isoform X1 [K19026]
  ZFYVE26 (123808090): zinc finger FYVE domain-containing protein 26 [K19027]
  LITAF (123806476): lipopolysaccharide-induced tumor necrosis factor-alpha factor [K19363]
  VPS13C (123808479): vacuolar protein sorting-associated protein 13C isoform X1 [K19525]
  VPS13A (123819936): vacuolar protein sorting-associated protein 13A isoform X1 [K19525]
  SNAPIN (123804500): SNARE-associated protein Snapin isoform X1 [K20002]
  OSBPL2 (123814827): oxysterol-binding protein-related protein 2 [K20174]
  OSBPL1A (123826075): oxysterol-binding protein-related protein 1 isoform X1 [K20174]
  VPS11 (123818811): vacuolar protein sorting-associated protein 11 homolog isoform X1 [K20179]
  VPS16 (123815143): vacuolar protein sorting-associated protein 16 homolog [K20180]
  VPS18 (123808414): vacuolar protein sorting-associated protein 18 homolog [K20181]
  VPS33A (123822724): vacuolar protein sorting-associated protein 33A [K20182]
  VPS39 (123808290): vam6\/Vps39-like protein isoform X1 [K20183]
  VPS41 (123811469): vacuolar protein sorting-associated protein 41 homolog isoform X1 [K20184]
  BLOC1S1 (123812927): biogenesis of lysosome-related organelles complex 1 subunit 1 [K20185]
  BLOC1S3 (123822982): biogenesis of lysosome-related organelles complex 1 subunit 3 [K20186]
  BLOC1S5 (123820764): biogenesis of lysosome-related organelles complex 1 subunit 5 [K20187]
  BLOC1S6 (123808664): biogenesis of lysosome-related organelles complex 1 subunit 6 isoform X1 [K20188]
  DTNBP1 (123824075): dysbindin [K20189]
  LAMTOR1 (123805402): ragulator complex protein LAMTOR1 [K20397]
  LAMTOR2 (123804504): ragulator complex protein LAMTOR2 [K20398]
  LAMTOR4 (123806405): ragulator complex protein LAMTOR4 isoform X1 [K20399]
  DEPTOR (123833040): DEP domain-containing mTOR-interacting protein [K20402]
  TTI1 (123814774): TELO2-interacting protein 1 homolog [K20403]
  OSBP (123829357): oxysterol-binding protein 1 isoform X1 [K20456]
  OSBPL3 (123811395): oxysterol-binding protein-related protein 3 isoform X1 [K20463]
  OSBPL7 (123817482): oxysterol-binding protein-related protein 7 [K20463]
  OSBPL6 (123830759): oxysterol-binding protein-related protein 6 isoform X1 [K20463]
  OSBPL5 (123829527): LOW QUALITY PROTEIN: oxysterol-binding protein-related protein 5 [K20464]
  KXD1 (123828378): kxDL motif-containing protein 1 isoform X1 [K20818]
  BORCS5 (123812732): BLOC-1-related complex subunit 5 [K20819]
  BORCS6 (123809267): BLOC-1-related complex subunit 6 [K20820]
  BORCS7 (123829106): BLOC-1-related complex subunit 7 [K20821]
  BORCS8 (123828221): BLOC-1-related complex subunit 8 [K20822]
  SLC11A2 (123812993): natural resistance-associated macrophage protein 2 [K21398]
  FIG4 (123822143): phosphatidylinositol 3,5-bisphosphate 5-phosphatase [K22913; EC 3.1.3.-]
  PLEKHM1 (123817088): pleckstrin homology domain-containing family M member 1 [K23282]
  OSTM1 (123822097): osteopetrosis-associated transmembrane protein 1 [K23863]
  DMXL2 (123808095): dmX-like protein 2 isoform X1 [K24155]
  DMXL1 (123818114): dmX-like protein 1 isoform X1 [K24155]
  ROGDI (123807087): protein rogdi [K24628]
  WDR7 (123826013): WD repeat-containing protein 7 isoform X1 [K24738]
  TMEM175 (123815696): endosomal/lysosomal potassium channel TMEM175 isoform X1 [K24915]
  NCOA7 (123821377): nuclear receptor coactivator 7 isoform X1 [K25442]
  LYSET (123808400): transmembrane protein 251 isoform X1 [K26747]
  GPR155 (123828191): lysosomal cholesterol signaling protein [K28455]
  LAMP5 (123814918): lysosome-associated membrane glycoprotein 5 [K28774]
